Pathway: Nitrotoluene degradation - Caldicellulosiruptor kronotskyensis
KEGG pathway ckn00633
Organism: Caldicellulosiruptor kronotskyensis (Prokaryotes > Bacteria > other Bacillota > Caldicellulosiruptor)
Projected from a reference pathway through KEGG orthologs, so not all of it need apply to this organism.
Class: Metabolism > Xenobiotics biodegradation and metabolism

Reactions:
  2,4-Diamino-6-nitrotoluene <=> 2,4-Diamino-6-hydroxylaminotoluene (R08034, EC 1.2.7.1). Catalysed by pyruvate ferredoxin oxidoreductase alpha subunit: Calkro_1778, Calkro_1007; pyruvate ferredoxin oxidoreductase beta subunit: Calkro_1777; pyruvate ferredoxin oxidoreductase delta subunit: Calkro_1779; pyruvate ferredoxin oxidoreductase gamma subunit: Calkro_1780, Calkro_1006; anaerobic carbon-monoxide dehydrogenase iron sulfur subunit: Calkro_0175, Calkro_1833.
